D-ribose degradation in Micromonospora olivasterospora

Class: Carbohydrate metabolism. Proteins placed by automatic annotation (unreviewed entries).

Sub-pathway: D-ribose 5-phosphate from beta-D-ribopyranose
Step 2 of 2: ribokinase (EC 2.7.1.15). Genes: rbsK (JD77_05597, A0A562II52)
  D-ribose + ATP = D-ribose 5-phosphate + ADP + H(+) [RHEA:13697]
